DUMP biosynthesis in Clavibacter michiganensis subsp. michiganensis NCPPB 382

Class: Pyrimidine metabolism. Proteins placed by automatic annotation (unreviewed entries).

Sub-pathway: dUMP from dCTP (dUTP route)
Step 2 of 2: dUTP diphosphatase (EC 3.6.1.23). Genes: dutA (CMM_1656, A5CRJ9)
  dUTP + H2O = dUMP + diphosphate + H(+) [RHEA:10248]
